Organism: Eragrostis curvula
Source: MapMan bin assignment (PLAZA 5.0)

N-terminal myristoylation (1):
EJB05_17273

Cys-linked prenylation (6):
EJB05_17052, EJB05_31542, EJB05_31574, EJB05_40321, EJB05_42374, EJB05_42387

Cys-linked S-acylation (5):
EJB05_41702, EJB05_27228, EJB05_54551, EJB05_52521, EJB05_52277

Glycophosphatidylinositol (GPI) anchor addition (34):
EJB05_00630, EJB05_04119, EJB05_08167, EJB05_12122, EJB05_13123, EJB05_16553, EJB05_17391, EJB05_18040, EJB05_19579, EJB05_20723, EJB05_21101, EJB05_21102, EJB05_21418, EJB05_24894, EJB05_31329, EJB05_32094, EJB05_32095, EJB05_32096, EJB05_33426, EJB05_34692, EJB05_39096, EJB05_39112, EJB05_40172, EJB05_40178, EJB05_40183,
EJB05_40190, EJB05_40501, EJB05_43982, EJB05_44062, EJB05_44942, EJB05_44944, EJB05_54879, EJB05_55769, EJB05_57334

MapMan bin: Protein modification > lipidation
Identifier: 18.3
Parent bin: Protein modification
Child terms with annotated genes: Protein modification > lipidation > N-terminal myristoylation (1); Protein modification > lipidation > Cys-linked prenylation (6); Protein modification > lipidation > Cys-linked S-acylation (5); Protein modification > lipidation > glycophosphatidylinositol (GPI) anchor addition (34)
